Organism: Tellurirhabdus rosea U15T, genome GCF_026278345.1 (Bacteroidota); 1 of 12 orthologous groups of one pathway present.

- TadD, Flp/Tad pilus assembly pilotin TadD, contains TPR repeats (COG5010): ORG26_RS06775 (WP_266367877.1, 632 aa), ORG26_RS11685 (WP_266369292.1, 599 aa)
Not found in this genome: CpaA (COG4960), CpaB (COG3745), CpaC (COG4964), CpaE (COG4963), CpaF (COG4962), Flp (COG3847), RcpB (COG6008), TadB (COG4965), TadC (COG2064), TadE (COG4961), TadF (COG6007)

Pathway or system: Flp/Tad pili.
